Organism: Phormidesmis priestleyi ULC007. Proteins placed by automatic annotation (unreviewed entries).

Other members. Genes: C7B65_19785 (A0A2T1D9B7)

Pathway: protein glycosylation (protein modification) in Phormidesmis priestleyi ULC007.
